Organism: Streptomyces pristinaespiralis ATCC 25486. Proteins placed by automatic annotation (unreviewed entries).

Sub-pathway: (S)-dihydroorotate from bicarbonate
Step 1 of 3: carbamoyl-phosphate synthase (glutamine-hydrolyzing) (EC 6.3.5.5); glutaminase (EC 3.5.1.2). Genes: carA (SSDG_03588, B5HEK3)
  hydrogencarbonate + L-glutamine + 2 ATP + H2O = carbamoyl phosphate + L-glutamate + 2 ADP + phosphate + 2 H(+) [RHEA:18633]
  L-glutamine + H2O = L-glutamate + NH4(+) [RHEA:15889]
Step 1 of 3: carbamoyl-phosphate synthase (glutamine-hydrolyzing) (EC 6.3.5.5); carbamoyl-phosphate synthase (ammonia) (EC 6.3.4.16). Genes: carB (SSDG_03589, B5HEK4)
  hydrogencarbonate + L-glutamine + 2 ATP + H2O = carbamoyl phosphate + L-glutamate + 2 ADP + phosphate + 2 H(+) [RHEA:18633]
  hydrogencarbonate + NH4(+) + 2 ATP = carbamoyl phosphate + 2 ADP + phosphate + 2 H(+) [RHEA:18029]
Step 2 of 3: aspartate carbamoyltransferase (EC 2.1.3.2). Genes: pyrB (SSDG_03585, B5HEK0)
  carbamoyl phosphate + L-aspartate = N-carbamoyl-L-aspartate + phosphate + H(+) [RHEA:20013]
Step 3 of 3: dihydroorotase (EC 3.5.2.3). Genes: pyrC (SSDG_03586, B5HEK1)
  (S)-dihydroorotate + H2O = N-carbamoyl-L-aspartate + H(+) [RHEA:24296]

Sub-pathway: orotate from (S)-dihydroorotate (quinone route)
Step 1 of 1: dihydroorotate dehydrogenase (quinone) (EC 1.3.5.2). Genes: pyrD (SSDG_03590, B5HEK5)
  (S)-dihydroorotate + a quinone = orotate + a quinol [RHEA:30187]

Sub-pathway: UMP from orotate
Step 1 of 2: orotate phosphoribosyltransferase (EC 2.4.2.10). Genes: pyrE (SSDG_03516, B5HED1)
  orotidine 5'-phosphate + diphosphate = orotate + 5-phospho-alpha-D-ribose 1-diphosphate [RHEA:10380]
Step 2 of 2: orotidine-5'-phosphate decarboxylase (EC 4.1.1.23). Genes: pyrF (SSDG_02655, B5HBX2), pyrF (SSDG_03591, B5HEK6)
  orotidine 5'-phosphate + H(+) = UMP + CO2 [RHEA:11596]

Pathway: UMP biosynthesis via de novo pathway (pyrimidine metabolism) in Streptomyces pristinaespiralis ATCC 25486.
